Organism: Olea europaea
Source: MapMan bin assignment (PLAZA 5.0)

Genes assigned to this bin (5):
Oeu005373.1, Oeu017606.1, Oeu017605.1, Oeu003840.1, Oeu006023.1

MapMan bin: Cell cycle organisation > organellar DNA replication > genome stability maintenance > recombinase (RecA)
Identifier: 13.5.8.1
Parent bin: Cell cycle organisation > organellar DNA replication > genome stability maintenance
